One subsystem of EMBL GEMs Desulfosporosinus meridiei DSM 13257, a genome-scale metabolic model of Desulfosporosinus meridiei DSM 13257: 14 reactions and 16 genes.
The model file names no subsystems; reactions are grouped by the subsystem or pathway that their identifiers have in BiGG, VMH, KEGG or MetaCyc, so a group may be only a fragment of its pathway.

reaction | equation | compartment | EC | gene rule | PMID
Formimidoyltransferase cyclodeaminase reversible | 2 H+ + 5forthf c → 5,10-Methenyltetrahydrofolate + Ammonium | cytosol | 4.3.1.4 | - | -
Methenyltetrahydrofolate cyclohydrolase | H2O + 5,10-Methenyltetrahydrofolate ⇌ 10-Formyltetrahydrofolate + H+ | cytosol | 3.5.4.9 | WP_014901103.1 or WP_014901972.1 or WP_014904748.1 | -
Methylenetetrahydrofolate dehydrogenase (NADP) | 5,10-Methylenetetrahydrofolate + NADP+ ⇌ 5,10-Methenyltetrahydrofolate + NADPH | cytosol | 1.5.1.5 | WP_014901103.1 or WP_014901972.1 | -
Tetrahydrofolate aminomethyltransferase | H2O + 5,10-Methenyltetrahydrofolate → 5-Formyltetrahydrofolate + H+ | cytosol | 2.1.2.10 | WP_014904136.1 | -
5 formethyltetrahydrofolate cyclo ligase | 5-Formyltetrahydrofolate + ATP → ADP + 5,10-Methenyltetrahydrofolate + Phosphate | cytosol | 6.3.3.2 | WP_014901662.1 | -
5-Formyltetrahydrofolate | 5-Formyltetrahydrofolate + L-Glutamate + H+ → 5,6,7,8-Tetrahydrofolate + N-Formyl-L-glutamate | cytosol | 2.1.2.5 | WP_014904749.1 | -
Formate-tetrahydrofolate ligase | ATP + Formate + 5,6,7,8-Tetrahydrofolate → 10-Formyltetrahydrofolate + ADP + Phosphate | cytosol | 6.3.4.3 | WP_014901103.1 or WP_014901972.1 or WP_014904239.1 | -
Formimidoyltransferase cyclodeaminase | L-Glutamate + 5forthf c ⇌ H+ + 5,6,7,8-Tetrahydrofolate + N-Formimidoyl-L-glutamate | cytosol | 4.3.1.4 | WP_014904749.1 | -
Glycine Cleavage System | Glycine + NAD+ + 5,6,7,8-Tetrahydrofolate → CO2 + 5,10-Methylenetetrahydrofolate + NADH + Ammonium | cytosol | 2.1.2.10 | WP_014904569.1 or (WP_014902792.1 and WP_014904567.1 and WP_014904568.1 and WP_014904570.1 and WP_014904604.1) | -
Methylenetetrahydrofolate dehydrogenase  NAD | 5,10-Methylenetetrahydrofolate + NAD+ → 5,10-Methenyltetrahydrofolate + NADH | cytosol | 1.5.1.15 | WP_014901972.1 | -
5 10 methylenetetrahydrofolatereductase  NADPH | 2 H+ + 5,10-Methylenetetrahydrofolate + NADPH → 5-Methyltetrahydrofolate + NADP+ | cytosol | 1.5.1.20 | WP_014902519.1 | -
Glycolaldehyde dehydrogenase | Glycolaldehyde + H2O + NAD+ → Glycolate + 2 H+ + NADH | cytosol | 1.2.1.21 | - | -
2-amino-4-hydroxy-6-hydroxymethyldihydropteridine diphosphokinase | ATP + 2 Amino 4 hydroxy 6 hydroxymethyl 7 8 dihydropteridine → AMP + H+ + 2 Amino 4 hydroxy 6 hydroxymethyl 7 8 dihydropteridine diphosphate | cytosol | - | WP_014901112.1 | -
Dihydropteroate synthase | 4-Aminobenzoate + 2 Amino 4 hydroxy 6 hydroxymethyl 7 8 dihydropteridine diphosphate → Dihydropteroate + Diphosphate | cytosol | 2.5.1.15 | WP_014901110.1 | -

Genes: WP_014901110.1, WP_014901662.1, WP_014901103.1, WP_014901972.1, WP_014904239.1, WP_014904749.1, WP_014904569.1, WP_014902792.1, WP_014904567.1, WP_014904568.1, WP_014904570.1, WP_014904604.1, WP_014901112.1, WP_014904748.1, WP_014902519.1, WP_014904136.1

Subsystem: Folate Metabolism